One subsystem of EMBL GEMs Parapedobacter composti DSM 22900, a genome-scale metabolic model of Parapedobacter composti DSM 22900: 42 reactions and 29 genes.
The model file names no subsystems; reactions are grouped by the subsystem or pathway that their identifiers have in BiGG, VMH, KEGG or MetaCyc, so a group may be only a fragment of its pathway.

1. Acetaldehyde reversible transport
   Acetaldehyde [extracellular space] <=> Acetaldehyde [cytosol]
   Genes: none (spontaneous)

2. N-acetylneuraminate proton symport
   N-Acetylneuraminate [extracellular space] + H+ [extracellular space] => N-Acetylneuraminate [cytosol] + H+ [cytosol]
   Genes: WP_090974801.1

3. 2 oxoglutarate reversible transport via symport
   2-Oxoglutarate [extracellular space] + H+ [extracellular space] <=> 2-Oxoglutarate [cytosol] + H+ [cytosol]
   Genes: WP_090971400.1

4. L alanine reversible transport via proton symport
   L-Alanine [extracellular space] + H+ [extracellular space] <=> L-Alanine [cytosol] + H+ [cytosol]
   Genes: WP_090973565.1 or WP_090974099.1

5. Alanine-Sodium symporter
   L-Alanine [extracellular space] + Sodium [extracellular space] => L-Alanine [cytosol] + Sodium [cytosol]
   Genes: WP_090973565.1

6. L arganine reversible transport via proton symport
   L-Arginine [extracellular space] + H+ [extracellular space] => L-Arginine [cytosol] + H+ [cytosol]
   Genes: WP_090972592.1

7. Aspartate transport via proton symport (2 H)
   L-Aspartate [extracellular space] + 2 H+ [extracellular space] => L-Aspartate [cytosol] + 2 H+ [cytosol]
   Genes: WP_090971733.1

8. Butyrate transport via proton symport, reversible
   Butyrate (n-C4:0) [extracellular space] + H+ [extracellular space] <=> Butyrate (n-C4:0) [cytosol] + H+ [cytosol]

9. Choline transport via proton symport
   Choline [extracellular space] + H+ [extracellular space] <=> Choline [cytosol] + H+ [cytosol]

10. CO2 transporter via diffusion
   CO2 [extracellular space] <=> CO2 [cytosol]
   Genes: none (spontaneous)

11. Deoxyadenosine transport in via proton symport
   Deoxyadenosine [extracellular space] + H+ [extracellular space] => Deoxyadenosine [cytosol] + H+ [cytosol]
   Genes: WP_090972512.1

12. Deoxycytidine transport in via proton symport
   Deoxycytidine [extracellular space] + H+ [extracellular space] => Deoxycytidine [cytosol] + H+ [cytosol]
   Genes: WP_090972512.1

13. Deoxyguanosine transport in via proton symport
   Deoxyguanosine [extracellular space] + H+ [extracellular space] => Deoxyguanosine [cytosol] + H+ [cytosol]
   Genes: WP_090972512.1

14. Deoxyinosine transport in via proton symport
   Deoxyinosine [extracellular space] + H+ [extracellular space] => Deoxyinosine [cytosol] + H+ [cytosol]
   Genes: WP_090972512.1

15. Deoxyuridine transport in via proton symport
   Deoxyuridine [extracellular space] + H+ [extracellular space] => Deoxyuridine [cytosol] + H+ [cytosol]
   Genes: WP_090972512.1

16. Ethanolamine transport via diffusion  extracellular
   Ethanolamine [extracellular space] <=> Ethanolamine [cytosol]

17. L-fucose transport via proton symport
   L-Fucose [extracellular space] + H+ [extracellular space] <=> L-Fucose [cytosol] + H+ [cytosol]
   Genes: WP_090973987.1

18. Fumarate transport via proton symport (2 H)
   Fumarate [extracellular space] + 2 H+ [extracellular space] => Fumarate [cytosol] + 2 H+ [cytosol]
   Genes: WP_090971733.1

19. D-glucose transport in via proton symport
   D-Glucose [extracellular space] + H+ [extracellular space] => D-Glucose [cytosol] + H+ [cytosol]
   Genes: WP_090974388.1

20. Glyceraldehyde facilitated diffusion
   D-Glyceraldehyde [extracellular space] <=> D-Glyceraldehyde [cytosol]
   Genes: WP_090974033.1

21. Glycolate transport via proton symport, reversible
   Glycolate [extracellular space] + H+ [extracellular space] <=> Glycolate [cytosol] + H+ [cytosol]

22. Glycerol transport via channel
   Glycerol [cytosol] <=> Glycerol [extracellular space]
   Genes: WP_090974033.1

23. Glycine reversible transport via proton symport
   Glycine [extracellular space] + H+ [extracellular space] <=> Glycine [cytosol] + H+ [cytosol]
   Genes: WP_090973565.1

24. Guanosine transport in via proton symport
   Guanosine [extracellular space] + H+ [extracellular space] => Guanosine [cytosol] + H+ [cytosol]
   Genes: WP_090972512.1

25. H2O transport via diffusion
   H2O [extracellular space] <=> H2O [cytosol]
   Genes: none (spontaneous)

26. H2St
   Hydrogen sulfide [extracellular space] <=> Hydrogen sulfide [cytosol]
   Genes: none (spontaneous)

27. L-idonate transport via proton symport, reversible, EC 3.6.3
   H+ [extracellular space] + L-Idonate [extracellular space] <=> H+ [cytosol] + L-Idonate [cytosol]
   Genes: WP_090971010.1

28. Potassium reversible transport  via proton symport
   H+ [extracellular space] + Potassium [extracellular space] => H+ [cytosol] + Potassium [cytosol]
   Genes: WP_090974323.1 or WP_090975135.1

29. Lactose transport via proton symport
   H+ [extracellular space] + Lactose [extracellular space] <=> H+ [cytosol] + Lactose [cytosol]

30. Malate transport via proton symport (2 H)
   2 H+ [extracellular space] + L-Malate [extracellular space] => 2 H+ [cytosol] + L-Malate [cytosol]
   Genes: WP_090971733.1

31. Sodium proton antiporter  HNA is 11
   Sodium [cytosol] + H+ [extracellular space] => H+ [cytosol] + Sodium [extracellular space]
   Genes: WP_090970318.1 or WP_090971267.1 or WP_090971269.1 or WP_090971271.1 or WP_090971273.1 or WP_090971275.1 or WP_090971278.1 or WP_090971681.1 or WP_090973139.1

32. Ammonia reversible transport
   Ammonium [extracellular space] <=> Ammonium [cytosol]
   Genes: WP_090972799.1 or WP_090974104.1 (can also be spontaneous)

33. O2 transport  diffusion
   O2 [extracellular space] <=> O2 [cytosol]
   Genes: none (spontaneous)

34. Phosphate reversible transport via symport
   H+ [extracellular space] + Phosphate [extracellular space] <=> H+ [cytosol] + Phosphate [cytosol]
   Genes: WP_090973674.1

35. L proline reversible transport via proton symport
   H+ [extracellular space] + L-Proline [extracellular space] <=> H+ [cytosol] + L-Proline [cytosol]
   Genes: WP_090970986.1 or WP_090973107.1

36. Na+/Proline-L symporter
   Sodium [extracellular space] + L-Proline [extracellular space] => Sodium [cytosol] + L-Proline [cytosol]
   Genes: WP_090973107.1

37. Putrescine/ornithine antiporter
   Ornithine [cytosol] + Putrescine [extracellular space] <=> Putrescine [cytosol] + Ornithine [extracellular space]
   Genes: WP_090974421.1

38. Spermidine transport out via proton antiport
   Spermidine [cytosol] + H+ [extracellular space] => H+ [cytosol] + Spermidine [extracellular space]
   Genes: WP_090974975.1

39. Succinate transport via proton symport (2 H)
   2 H+ [extracellular space] + Succinate [extracellular space] => 2 H+ [cytosol] + Succinate [cytosol]
   Genes: WP_090971733.1

40. Urea transport via facilitate diffusion
   Urea [extracellular space] <=> Urea [cytosol]
   Genes: WP_090974033.1

41. Uridine transport in via proton symport
   H+ [extracellular space] + Uridine [extracellular space] => H+ [cytosol] + Uridine [cytosol]
   Genes: WP_090972512.1

42. Xanthosine transport in via proton symport
   H+ [extracellular space] + Xanthosine [extracellular space] <=> H+ [cytosol] + Xanthosine [cytosol]
   Genes: WP_090972512.1

Genes: WP_090974801.1, WP_090971400.1, WP_090973565.1, WP_090974099.1, WP_090972592.1, WP_090971733.1, WP_090972512.1, WP_090973987.1, WP_090974388.1, WP_090974033.1, WP_090971010.1, WP_090974323.1, WP_090975135.1, WP_090970318.1, WP_090971267.1, WP_090971269.1, WP_090971271.1, WP_090971273.1, WP_090971275.1, WP_090971278.1, WP_090971681.1, WP_090973139.1, WP_090972799.1, WP_090974104.1, WP_090973674.1, WP_090970986.1, WP_090973107.1, WP_090974421.1, WP_090974975.1

Subsystem: Transport, extracellular